# Protein biosynthesis > ribosome biogenesis > small ribosomal subunit (SSU) > SSU proteome > component RPS24

Organism: Vanilla planifolia
Source: MapMan bin assignment (PLAZA 5.0)

Genes assigned to this bin (3):
- HPP92_021781
- HPP92_027641
- HPP92_009457

Identifier: 17.1.3.1.25
Parent bin: Protein biosynthesis > ribosome biogenesis > small ribosomal subunit (SSU) > SSU proteome
